L-histidine degradation into L-glutamate in Roseateles oligotrophus

Class: Amino-acid degradation. Proteins placed by automatic annotation (unreviewed entries).

Sub-pathway: N-formimidoyl-L-glutamate from L-histidine
Step 1 of 3: histidine ammonia-lyase (EC 4.3.1.3). Genes: hutH (HNP55_000760, A0A840L6L1)
  L-histidine = trans-urocanate + NH4(+) [RHEA:21232]
Step 2 of 3: urocanate hydratase (EC 4.2.1.49). Genes: hutU (HNP55_000759, A0A840L1D5)
  4-imidazolone-5-propanoate = trans-urocanate + H2O [RHEA:13101]
Step 3 of 3: imidazolonepropionase (EC 3.5.2.7). Genes: hutI (HNP55_000756, A0A840L361)
  4-imidazolone-5-propanoate + H2O = N-formimidoyl-L-glutamate [RHEA:23660]
